buprenorphine pharmacodynamics pathway
Mus musculus, Rat Genome Database Pathway Ontology annotations

The pathway of buprenorphine-target interaction and of the biochemical or physiological responses to drug. The drug is a non-selective, mixed agonist-antagonist opioid receptor modulator. Genetic variations can cause differences in the response of the organism to the drug.

Identifier: PW:0002191
Parent terms: is a buprenorphine drug pathway
Evidence codes: ISO sequence orthology

Genes annotated directly: ISO from SMPDB (30):
Oprm1, Atp1b4, Grin1, Atp1b2, Grin3a, Slc6a4, Pcsk2, Drd1, Kcnd2, Slc6a3, Scn1b, Adra1a, Slc6a2, Kcnip2, Chrnb2, Htr1a, Pomc, Cacna1a, Atp1b1, Scn10a, Cacna2d2, Atp1a3, Atp1b3, Fxyd2, Cacnb1,
Grin2a, Chrna4, Atp1a4, Atp1a2, Atp1a1
